# Polycomb repressive complex - Lytechinus pictus (painted urchin)
KEGG pathway lpic03083
Organism: Lytechinus pictus (painted urchin) (Eukaryotes > Animals > other Deuterostomes > Echinoderms)
Projected from a reference pathway through KEGG orthologs, so not all of it need apply to this organism.
Class: Genetic Information Processing > Chromosome

Genes:
* 129259114: histone-lysine N-methyltransferase EZH2-like isoform X1 [K11430; EC 2.1.1.356]
* 129259044: LOW QUALITY PROTEIN: polycomb protein eed-like [K11462]
* 129269562: polycomb protein suz12-A-like [K11463]
* 129259103: histone-binding protein RBBP4-like [K10752]
* 129259127: histone-binding protein RBBP4 [K10752]
* 129277814: metal-response element-binding transcription factor 2-like isoform X1 [K11485]
* 129271196: zinc finger protein AEBP2-like [K17452]
* 129255399: ubiquitin carboxyl-terminal hydrolase BAP1-like [K08588; EC 3.4.19.12]
* 129261087: UDP-N-acetylglucosamine--peptide N-acetylglucosaminyltransferase 110 kDa subunit-like isoform X1 [K09667; EC 2.4.1.255]
* 129255775: host cell factor 1-like [K14966]
* 129265018: transcriptional repressor protein YY1-like [K09201]
* 129269061: forkhead box protein K2-like [K09404]
* 129263446: E3 ubiquitin-protein ligase RING2-like [K10695; EC 2.3.2.27]
* 129263868: E3 ubiquitin-protein ligase RING1-like [K10695; EC 2.3.2.27]
* 129275147: polycomb complex protein BMI-1-A-like [K11459]
* 129276399: polyhomeotic-like protein 2 [K11457]
* 129259035: polycomb protein Scm-like [K11461]
* 129281321: ubiquitin-conjugating enzyme E2 2-like [K06689; EC 2.3.2.23]
* 129281394: ubiquitin-conjugating enzyme E2 D1-like [K06689; EC 2.3.2.23]
* 129259196: ubiquitin carboxyl-terminal hydrolase 16-like [K11844; EC 3.4.19.12]
* 129256837: YY1-associated factor 2-like [K11468]
* 129273522: polycomb group RING finger protein 1-like isoform X1 [K11487]
* 129254727: lysine-specific demethylase 2A-like isoform X1 [K10276; EC 1.14.11.27]
* 129284257: LOW QUALITY PROTEIN: lysine-specific demethylase 2B-like [K10276; EC 1.14.11.27]
* 129282022: S-phase kinase-associated protein 1-like [K03094]
* 129273268: polycomb group RING finger protein 3-like [K11488]
* 129277145: casein kinase II subunit beta [K03115]
* 129254923: autism susceptibility gene 2 protein-like isoform X1 [K23214]
* 129263865: DDB1- and CUL4-associated factor 7 isoform X1 [K11805]
* 129263874: DDB1- and CUL4-associated factor 7 isoform X1 [K11805]
* 129275294: LOW QUALITY PROTEIN: testis-expressed protein 10 homolog [K14827]
* 129261031: histone lysine acetyltransferase CREBBP-like [K04498; EC 2.3.1.48]
* 129279458: transcription factor Dp-1-like isoform X1 [K04683]
* 129279578: transcription factor Dp-2-like [K04683]
* 129264653: protein max-like [K04453]
* 129280343: lethal(3)malignant brain tumor-like protein 4 [K24387]
* 129280344: lethal(3)malignant brain tumor-like protein 4 [K24387]
* 129257109: chromobox protein homolog 1-like [K11586]
* 129278050: WD repeat-containing protein 5 [K14963]
* 129280551: LOW QUALITY PROTEIN: histone deacetylase 1-like [K06067; EC 3.5.1.98]
* 129280637: histone deacetylase 1 [K06067; EC 3.5.1.98]
